External stimuli response > multi-stress
Marchantia polymorpha, MapMan bin assignment (PLAZA 5.0)

Identifier: 26.12
Parent bin: External stimuli response
Child terms with annotated genes: External stimuli response > multi-stress > regulatory protein (TSPO) (2)

External stimuli response > multi-stress > regulatory protein (TSPO) (2):
- Mapoly0003s0268
- Mapoly0050s0023
